Organism: Pedobacter cryophilus. Proteins placed by automatic annotation (unreviewed entries).

Sub-pathway: GDP-L-fucose from GDP-alpha-D-mannose
Step 2 of 2: GDP-L-fucose synthase (EC 1.1.1.271). Genes: fcl (FA046_01120, A0A4V5NXZ6)
  GDP-beta-L-fucose + NADP(+) = GDP-4-dehydro-alpha-D-rhamnose + NADPH + H(+) [RHEA:18885]

Pathway: GDP-L-fucose biosynthesis via de novo pathway (nucleotide-sugar biosynthesis) in Pedobacter cryophilus.
